Organism: Drosophila melanogaster

Inferred computationally, by protein orthology, from the curated human pathway; names of forms and residue numbers follow that pathway's proteins.

Steps in order:

Step 1. SLC35D2 exchanges UDP-GlcNAc for UMP
Reaction: UDP-GlcNAc [cytosol] + UMP [Golgi lumen] => UMP [cytosol] + UDP-GlcNAc [Golgi lumen]
Catalysed by: frc(1-337) [Golgi membrane], nucleotide-sugar transmembrane transporter activity
Where:
  UDP-GlcNAc = UDP-N-acetyl-alpha-D-glucosamine(2-)
  UMP = uridine 5'-monophosphate(2-)
Evidence (PubMed): 15082721, 15607426
Leads to: step 2, step 4
Leads on, in another pathway, to: B3GNT1,2,3,4,7 add GlcNAc to form Keratan-PG

Step 2. EXTL3 dimer transfers GlcNAc to the GAG linker
Reaction: GlcA-Gal-Gal-Xyl-HS proteins + UDP-GlcNAc => Heparan-PGs + H+ + UDP
Compartment: Golgi lumen
Catalysed by: EXTL3 dimer [Golgi membrane], glucuronyl-galactosyl-proteoglycan 4-alpha-N-acetylglucosaminyltransferase activity (EC 2.4.1.223)
Where:
  GlcA-Gal-Gal-Xyl-HS proteins = any of SP2353 {O-xylosyl-L-serine}, dlp {O-xylosyl-L-serine}, dally {O-xylosyl-L-serine}, Homologues of GlcA-Gal-Gal-Xyl-HSPG2, Sdc(23-310) {O-xylosyl-L-serine}
  Homologues of GlcA-Gal-Gal-Xyl-HSPG2 = any of DIP-delta(22-4391) {O-xylosyl-L-serine}, DIP-beta(22-4391) {O-xylosyl-L-serine}, CT35293 (CG15312)(22-4391) {O-xylosyl-L-serine}, Nrg(22-4391) {O-xylosyl-L-serine}, Lac(22-4391) {O-xylosyl-L-serine}, elff (CG33543)(22-4391) {O-xylosyl-L-serine}, DIP-lambda(22-4391) {O-xylosyl-L-serine}, DIP-kappa(22-4391) {O-xylosyl-L-serine}, DIP-gamma(22-4391) {O-xylosyl-L-serine}, DIP-zeta(22-4391) {O-xylosyl-L-serine}, DIP-theta(22-4391) {O-xylosyl-L-serine}, fipi(22-4391) {O-xylosyl-L-serine}, DIP-alpha(22-4391) {O-xylosyl-L-serine}
  Heparan-PGs = any of SP2353 {O-xylosyl-L-serine}, dlp {O-xylosyl-L-serine}, dally {O-xylosyl-L-serine}, Homologues of Heparan-HSPG2, Sdc(23-310) {O-xylosyl-L-serine}
  Homologues of Heparan-HSPG2 = any of DIP-delta(22-4391) {O-xylosyl-L-serine}, DIP-beta(22-4391) {O-xylosyl-L-serine}, CT35293 (CG15312)(22-4391) {O-xylosyl-L-serine}, Nrg(22-4391) {O-xylosyl-L-serine}, Lac(22-4391) {O-xylosyl-L-serine}, elff (CG33543)(22-4391) {O-xylosyl-L-serine}, DIP-lambda(22-4391) {O-xylosyl-L-serine}, DIP-kappa(22-4391) {O-xylosyl-L-serine}, DIP-gamma(22-4391) {O-xylosyl-L-serine}, DIP-zeta(22-4391) {O-xylosyl-L-serine}, DIP-theta(22-4391) {O-xylosyl-L-serine}, fipi(22-4391) {O-xylosyl-L-serine}, DIP-alpha(22-4391) {O-xylosyl-L-serine}
  EXTL3 dimer = complex of 2 Mn2+, 2 EXTL3 (botv)
Evidence (PubMed): 28132690, 28148688, 35676258, 11390981, 10318803
Follows, from another pathway: SLC35B4 mediates the transport of UDP-N-acetylglucosamine into the Golgi lumen; B3GAT dimers transfer GlcA to tetrasaccharide linker
Leads to: step 3

Step 3. EXT1:EXT2 transfers GlcA to heparan
Reaction: Heparan-PGs + UDP-GlcA => Heparan(1)-PGs + H+ + UDP
Compartment: Golgi lumen
Catalysed by: EXT1:EXT2 [Golgi membrane], N-acetylglucosaminyl-proteoglycan 4-beta-glucuronosyltransferase activity (EC 2.4.1.225)
Where:
  UDP-GlcA = UDP-alpha-D-glucuronate(3-)
  Heparan(1)-PGs = any of SP2353 {O-xylosyl-L-serine}, dlp {O-xylosyl-L-serine}, dally {O-xylosyl-L-serine}, Homologues of Heparan(1)-HSPG2, Sdc(23-310) {O-xylosyl-L-serine}
  Homologues of Heparan(1)-HSPG2 = any of DIP-delta(22-4391) {O-xylosyl-L-serine}, DIP-beta(22-4391) {O-xylosyl-L-serine}, CT35293 (CG15312)(22-4391) {O-xylosyl-L-serine}, Nrg(22-4391) {O-xylosyl-L-serine}, Lac(22-4391) {O-xylosyl-L-serine}, elff (CG33543)(22-4391) {O-xylosyl-L-serine}, DIP-lambda(22-4391) {O-xylosyl-L-serine}, DIP-kappa(22-4391) {O-xylosyl-L-serine}, DIP-gamma(22-4391) {O-xylosyl-L-serine}, DIP-zeta(22-4391) {O-xylosyl-L-serine}, DIP-theta(22-4391) {O-xylosyl-L-serine}, fipi(22-4391) {O-xylosyl-L-serine}, DIP-alpha(22-4391) {O-xylosyl-L-serine}
  EXT1:EXT2 = complex of EXT2 (sotv), EXT1 (ttv)
Evidence (PubMed): 10639137, 9463333, 11169766
Leads to: step 4

Step 4. EXT1:EXT2 transfers GlcNAc to the heparan chain
Reaction: Heparan(1)-PGs + UDP-GlcNAc => Heparan(2)-PGs + H+ + UDP
Compartment: Golgi lumen
Catalysed by: EXT1:EXT2 [Golgi membrane], glucuronosyl-N-acetylglucosaminyl-proteoglycan 4-alpha-N-acetylglucosaminyltransferase activity (EC 2.4.1.224)
Where:
  Heparan(2)-PGs = any of SP2353 {O-xylosyl-L-serine}, dlp {O-xylosyl-L-serine}, dally {O-xylosyl-L-serine}, Homologues of Heparan(2)-HSPG2, Sdc(23-310) {O-xylosyl-L-serine}
  Homologues of Heparan(2)-HSPG2 = any of DIP-delta(22-4391) {O-xylosyl-L-serine}, DIP-beta(22-4391) {O-xylosyl-L-serine}, CT35293 (CG15312)(22-4391) {O-xylosyl-L-serine}, Nrg(22-4391) {O-xylosyl-L-serine}, Lac(22-4391) {O-xylosyl-L-serine}, elff (CG33543)(22-4391) {O-xylosyl-L-serine}, DIP-lambda(22-4391) {O-xylosyl-L-serine}, DIP-kappa(22-4391) {O-xylosyl-L-serine}, DIP-gamma(22-4391) {O-xylosyl-L-serine}, DIP-zeta(22-4391) {O-xylosyl-L-serine}, DIP-theta(22-4391) {O-xylosyl-L-serine}, fipi(22-4391) {O-xylosyl-L-serine}, DIP-alpha(22-4391) {O-xylosyl-L-serine}
Evidence (PubMed): 10639137, 9463333, 11169766
Follows, from another pathway: SLC35B4 mediates the transport of UDP-N-acetylglucosamine into the Golgi lumen
Leads to: step 5

Step 5. EXT1:EXT2 transfers GlcA to heparan
Reaction: Heparan(2)-PGs + UDP-GlcA => Heparan(3)-PGs + H+ + UDP
Compartment: Golgi lumen
Catalysed by: EXT1:EXT2 [Golgi membrane], N-acetylglucosaminyl-proteoglycan 4-beta-glucuronosyltransferase activity (EC 2.4.1.225)
Where:
  Heparan(3)-PGs = any of SP2353 {O-xylosyl-L-serine}, dlp {O-xylosyl-L-serine}, dally {O-xylosyl-L-serine}, Homologues of Heparan(3)-HSPG2, Sdc(23-310) {O-xylosyl-L-serine}
  Homologues of Heparan(3)-HSPG2 = any of DIP-delta(22-4391) {O-xylosyl-L-serine}, DIP-beta(22-4391) {O-xylosyl-L-serine}, CT35293 (CG15312)(22-4391) {O-xylosyl-L-serine}, Nrg(22-4391) {O-xylosyl-L-serine}, Lac(22-4391) {O-xylosyl-L-serine}, elff (CG33543)(22-4391) {O-xylosyl-L-serine}, DIP-lambda(22-4391) {O-xylosyl-L-serine}, DIP-kappa(22-4391) {O-xylosyl-L-serine}, DIP-gamma(22-4391) {O-xylosyl-L-serine}, DIP-zeta(22-4391) {O-xylosyl-L-serine}, DIP-theta(22-4391) {O-xylosyl-L-serine}, fipi(22-4391) {O-xylosyl-L-serine}, DIP-alpha(22-4391) {O-xylosyl-L-serine}
Evidence (PubMed): 10639137, 9463333, 11169766
Leads to: step 6

Step 6. NDST1-4 N-deacetylates GlcNAc residues in heparan
Reaction: Heparan(3)-PGs + H2O => Heparan(4)-PGs + CH3COO-
Compartment: Golgi lumen
Catalysed by: NDSTs [Golgi membrane], N-acetylglucosamine deacetylase activity (EC 3.5.1.33)
Where:
  Heparan(4)-PGs = any of SP2353 {O-xylosyl-L-serine}, dlp {O-xylosyl-L-serine}, dally {O-xylosyl-L-serine}, Homologues of Heparan(4)-HSPG2, Sdc(23-310) {O-xylosyl-L-serine}
  Homologues of Heparan(4)-HSPG2 = any of DIP-delta(22-4391) {O-xylosyl-L-serine}, DIP-beta(22-4391) {O-xylosyl-L-serine}, CT35293 (CG15312)(22-4391) {O-xylosyl-L-serine}, Nrg(22-4391) {O-xylosyl-L-serine}, Lac(22-4391) {O-xylosyl-L-serine}, elff (CG33543)(22-4391) {O-xylosyl-L-serine}, DIP-lambda(22-4391) {O-xylosyl-L-serine}, DIP-kappa(22-4391) {O-xylosyl-L-serine}, DIP-gamma(22-4391) {O-xylosyl-L-serine}, DIP-zeta(22-4391) {O-xylosyl-L-serine}, DIP-theta(22-4391) {O-xylosyl-L-serine}, fipi(22-4391) {O-xylosyl-L-serine}, DIP-alpha(22-4391) {O-xylosyl-L-serine}
  CH3COO- = acetate
  NDSTs = any of NDST1 (sfl), NDST2 (sfl), NDST3 (sfl), NDST4 (sfl)
Evidence (PubMed): 7601448, 16343444, 11087757, 9915799
Leads to: step 7

Step 7. NDST1-4 can sulfate a glucosamine residue in heparan to form heparan sulfate (HS)
Reaction: Heparan(4)-PGs + 2 PAPS => 2 PAP + H+ + HS(1)-PGs
Compartment: Golgi lumen
Catalysed by: NDSTs [Golgi membrane], heparan sulfate N-sulfotransferase activity (EC 2.8.2.8)
Where:
  PAPS = 3'-phosphonato-5'-adenylyl sulfate(4-)
  PAP = adenosine 3',5'-bismonophosphate(4-)
  HS(1)-PGs = any of HS(1)-AGRN (SP2353), HS(1)-GPC1 (dlp), HS(1)-GPC3 (dally), Homologues of HS(1)-HSPG2, HS(1)-SDC1
  HS(1)-AGRN (SP2353): with O-xylosyl-L-serine
  HS(1)-GPC1 (dlp): with O-xylosyl-L-serine
  HS(1)-GPC3 (dally): with O-xylosyl-L-serine
  Homologues of HS(1)-HSPG2 = any of DIP-delta(22-4391) {O-xylosyl-L-serine}, DIP-beta(22-4391) {O-xylosyl-L-serine}, CT35293 (CG15312)(22-4391) {O-xylosyl-L-serine}, HS(1)-HSPG2 (Nrg), HS(1)-HSPG2 (Lac), HS(1)-HSPG2 (CG33543), DIP-lambda(22-4391) {O-xylosyl-L-serine}, DIP-kappa(22-4391) {O-xylosyl-L-serine}, DIP-gamma(22-4391) {O-xylosyl-L-serine}, DIP-zeta(22-4391) {O-xylosyl-L-serine}, DIP-theta(22-4391) {O-xylosyl-L-serine}, HS(1)-HSPG2 (fipi), DIP-alpha(22-4391) {O-xylosyl-L-serine}
  HS(1)-HSPG2 (Nrg): with O-xylosyl-L-serine
  HS(1)-HSPG2 (Lac): with O-xylosyl-L-serine
  HS(1)-HSPG2 (CG33543): with O-xylosyl-L-serine
  HS(1)-HSPG2 (fipi): with O-xylosyl-L-serine
  HS(1)-SDC1: with O-xylosyl-L-serine
Evidence (PubMed): 16343444, 7601448, 11087757, 9915799
Follows, from another pathway: SLC35B2,3 exchange cytosolic PAPS with Golgi PAP
Leads to: step 12

Step 8. HS2ST1 trimer sulfates IdoA at C2 in heparan sulfate
Reaction: PAPS + HS(2)-PGs => PAP + H+ + HS(3)-PGs
Compartment: Golgi lumen
Catalysed by: HS2ST1 trimer [Golgi membrane], heparan sulfate 2-sulfotransferase activity (EC 2.8.2)
Where:
  HS(2)-PGs = any of HS(2)-AGRN (SP2353), HS(2)-GPC1 (dlp), HS(2)-GPC3 (dally), Homologues of HS(2)-HSPG2, HS(2)-SDC1
  HS(2)-AGRN (SP2353): with O-xylosyl-L-serine
  HS(2)-GPC1 (dlp): with O-xylosyl-L-serine
  HS(2)-GPC3 (dally): with O-xylosyl-L-serine
  Homologues of HS(2)-HSPG2 = any of DIP-delta(22-4391) {O-xylosyl-L-serine}, DIP-beta(22-4391) {O-xylosyl-L-serine}, CT35293 (CG15312)(22-4391) {O-xylosyl-L-serine}, HS(2)-HSPG2 (Nrg), HS(2)-HSPG2 (Lac), HS(2)-HSPG2 (CG33543), DIP-lambda(22-4391) {O-xylosyl-L-serine}, DIP-kappa(22-4391) {O-xylosyl-L-serine}, DIP-gamma(22-4391) {O-xylosyl-L-serine}, DIP-zeta(22-4391) {O-xylosyl-L-serine}, DIP-theta(22-4391) {O-xylosyl-L-serine}, HS(2)-HSPG2 (fipi), DIP-alpha(22-4391) {O-xylosyl-L-serine}
  HS(2)-HSPG2 (Nrg): with O-xylosyl-L-serine
  HS(2)-HSPG2 (Lac): with O-xylosyl-L-serine
  HS(2)-HSPG2 (CG33543): with O-xylosyl-L-serine
  HS(2)-HSPG2 (fipi): with O-xylosyl-L-serine
  HS(2)-SDC1: with O-xylosyl-L-serine
  HS(3)-PGs = any of HS(3)-AGRN (SP2353), HS(3)-GPC1 (dlp), HS(3)-GPC3 (dally), Homologues of HS(3)-HSPG2, HS(3)-SDC1
  HS(3)-AGRN (SP2353): with O-xylosyl-L-serine
  HS(3)-GPC1 (dlp): with O-xylosyl-L-serine
  HS(3)-GPC3 (dally): with O-xylosyl-L-serine
  Homologues of HS(3)-HSPG2 = any of DIP-delta(22-4391) {O-xylosyl-L-serine}, DIP-beta(22-4391) {O-xylosyl-L-serine}, CT35293 (CG15312)(22-4391) {O-xylosyl-L-serine}, HS(3)-HSPG2 (Nrg), HS(3)-HSPG2 (Lac), HS(3)-HSPG2 (CG33543), DIP-lambda(22-4391) {O-xylosyl-L-serine}, DIP-kappa(22-4391) {O-xylosyl-L-serine}, DIP-gamma(22-4391) {O-xylosyl-L-serine}, DIP-zeta(22-4391) {O-xylosyl-L-serine}, DIP-theta(22-4391) {O-xylosyl-L-serine}, HS(3)-HSPG2 (fipi), DIP-alpha(22-4391) {O-xylosyl-L-serine}
  HS(3)-HSPG2 (Nrg): with O-xylosyl-L-serine
  HS(3)-HSPG2 (Lac): with O-xylosyl-L-serine
  HS(3)-HSPG2 (CG33543): with O-xylosyl-L-serine
  HS(3)-HSPG2 (fipi): with O-xylosyl-L-serine
  HS(3)-SDC1: with O-xylosyl-L-serine
  HS2ST1 trimer = complex of 3 Hs2st
Evidence (PubMed): 33159882, 10677367, 20554947
Follows, from another pathway: SLC35B2,3 exchange cytosolic PAPS with Golgi PAP
Leads to: step 10, step 12, step 9

Step 9. HS3ST2-6 sulfate GlcN at C3 in heparan sulfate
Reaction: PAPS + HS(3)-PGs => PAP + H+ + HS(4)-PGs
Compartment: Golgi lumen
Catalysed by: HS3ST2-6 [Golgi membrane], [heparan sulfate]-glucosamine 3-sulfotransferase activity (EC 2.8.2.30, 2.8.2.23, 2.8.2.29)
Where:
  HS(4)-PGs = any of HS(4)-AGRN (SP2353), HS(4)-GPC1 (dlp), HS(4)-GPC3 (dally), Homologues of HS(4)-HSPG2, HS(4)-SDC1
  HS(4)-AGRN (SP2353): with O-xylosyl-L-serine
  HS(4)-GPC1 (dlp): with O-xylosyl-L-serine
  HS(4)-GPC3 (dally): with O-xylosyl-L-serine
  Homologues of HS(4)-HSPG2 = any of DIP-delta(22-4391) {O-xylosyl-L-serine}, DIP-beta(22-4391) {O-xylosyl-L-serine}, CT35293 (CG15312)(22-4391) {O-xylosyl-L-serine}, HS(4)-HSPG2 (Nrg), HS(4)-HSPG2 (Lac), HS(4)-HSPG2 (CG33543), DIP-lambda(22-4391) {O-xylosyl-L-serine}, DIP-kappa(22-4391) {O-xylosyl-L-serine}, DIP-gamma(22-4391) {O-xylosyl-L-serine}, DIP-zeta(22-4391) {O-xylosyl-L-serine}, DIP-theta(22-4391) {O-xylosyl-L-serine}, HS(4)-HSPG2 (fipi), DIP-alpha(22-4391) {O-xylosyl-L-serine}
  HS(4)-HSPG2 (Nrg): with O-xylosyl-L-serine
  HS(4)-HSPG2 (Lac): with O-xylosyl-L-serine
  HS(4)-HSPG2 (CG33543): with O-xylosyl-L-serine
  HS(4)-HSPG2 (fipi): with O-xylosyl-L-serine
  HS(4)-SDC1: with O-xylosyl-L-serine
  HS3ST2-6 = any of HS3ST2 (Hs3st-B), HS3ST3A1 (Hs3st-B), HS3ST3B1 (Hs3st-B), HS3ST5 (Hs3st-A), HS3ST6 (Hs3st-B), HS3ST4 (Hs3st-B)
Evidence (PubMed): 9346953, 9988767, 12138164
Follows, from another pathway: SLC35B2,3 exchange cytosolic PAPS with Golgi PAP
Leads to: step 12

Step 10. HS3ST1 sulfates GlcN at C3 in heparan sulfate
Reaction: PAPS + HS(3)-PGs => PAP + H+ + HS(4)-PGs
Compartment: Golgi lumen
Catalysed by: HS3ST1 (Hs3st-A), [heparan sulfate]-glucosamine 3-sulfotransferase activity (EC 2.8.2.30, 2.8.2.23, 2.8.2.29)
Evidence (PubMed): 9346953
Follows, from another pathway: SLC35B2,3 exchange cytosolic PAPS with Golgi PAP
Leads to: step 12

Step 11. HS6STs sulfate GlcN at C6 in heparan sulfate/heparin
Reaction: HS(5)-PGs + PAPS => PAP + HS/HPIN-PGs + H+
Compartment: Golgi lumen
Catalysed by: Hs6st [Golgi membrane], heparan sulfate 6-sulfotransferase activity (EC 2.8.2)
Where:
  HS(5)-PGs = any of HS(5)-AGRN (SP2353), HS(5)-GPC1 (dlp), HS(5)-GPC3 (dally), Homologues of HS(5)-HSPG2, HS(5)-SDC1
  HS(5)-AGRN (SP2353): with O-xylosyl-L-serine
  HS(5)-GPC1 (dlp): with O-xylosyl-L-serine
  HS(5)-GPC3 (dally): with O-xylosyl-L-serine
  Homologues of HS(5)-HSPG2 = any of DIP-delta(22-4391) {O-xylosyl-L-serine}, DIP-beta(22-4391) {O-xylosyl-L-serine}, CT35293 (CG15312)(22-4391) {O-xylosyl-L-serine}, HS(5)-HSPG2 (Nrg), HS(5)-HSPG2 (Lac), HS(5)-HSPG2 (CG33543), DIP-lambda(22-4391) {O-xylosyl-L-serine}, DIP-kappa(22-4391) {O-xylosyl-L-serine}, DIP-gamma(22-4391) {O-xylosyl-L-serine}, DIP-zeta(22-4391) {O-xylosyl-L-serine}, DIP-theta(22-4391) {O-xylosyl-L-serine}, HS(5)-HSPG2 (fipi), DIP-alpha(22-4391) {O-xylosyl-L-serine}
  HS(5)-HSPG2 (Nrg): with O-xylosyl-L-serine
  HS(5)-HSPG2 (Lac): with O-xylosyl-L-serine
  HS(5)-HSPG2 (CG33543): with O-xylosyl-L-serine
  HS(5)-HSPG2 (fipi): with O-xylosyl-L-serine
  HS(5)-SDC1: with O-xylosyl-L-serine
  HS/HPIN-PGs = any of HS(6)-AGRN (SP2353), HS(6)-GPC1 (dlp), HS(6)-GPC3 (dally), Homologues of HS(6)-HSPG2, HS(6)-SDC1
  HS(6)-AGRN (SP2353): with O-xylosyl-L-serine
  HS(6)-GPC1 (dlp): with O-xylosyl-L-serine
  HS(6)-GPC3 (dally): with O-xylosyl-L-serine
  Homologues of HS(6)-HSPG2 = any of DIP-delta(22-4391) {O-xylosyl-L-serine}, DIP-beta(22-4391) {O-xylosyl-L-serine}, CT35293 (CG15312)(22-4391) {O-xylosyl-L-serine}, HS(6)-HSPG2 (Nrg), HS(6)-HSPG2 (Lac), HS(6)-HSPG2 (CG33543), DIP-lambda(22-4391) {O-xylosyl-L-serine}, DIP-kappa(22-4391) {O-xylosyl-L-serine}, DIP-gamma(22-4391) {O-xylosyl-L-serine}, DIP-zeta(22-4391) {O-xylosyl-L-serine}, DIP-theta(22-4391) {O-xylosyl-L-serine}, HS(6)-HSPG2 (fipi), DIP-alpha(22-4391) {O-xylosyl-L-serine}
  HS(6)-HSPG2 (Nrg): with O-xylosyl-L-serine
  HS(6)-HSPG2 (Lac): with O-xylosyl-L-serine
  HS(6)-HSPG2 (CG33543): with O-xylosyl-L-serine
  HS(6)-HSPG2 (fipi): with O-xylosyl-L-serine
  HS(6)-SDC1: with O-xylosyl-L-serine
Evidence (PubMed): 21700882, 9535912, 30471091, 12492399, 10644753
Follows, from another pathway: SLC35B2,3 exchange cytosolic PAPS with Golgi PAP
Leads to: step 12

Step 12. Some HSPGs are secreted to the plasma membrane
Reaction: HSPGs [Golgi lumen] => HSPGs [plasma membrane]
Where:
  HSPGs = any of HS(1)-PGs, HS(2)-PGs, HS(3)-PGs, HS(4)-PGs, HS(5)-PGs, HS/HPIN-PGs
Evidence (PubMed): 10716625
Leads on, in another pathway, to: proHPSE binds SDC1; Heparanase 2 (HPSE2) binds heparan sulfate proteoglycans; HS-GAGs translocate to the lysosome for degradation

Members (26): CG15312, CG33543, DIP-alpha, DIP-beta, DIP-delta, DIP-gamma, DIP-kappa, DIP-lambda, DIP-theta, DIP-zeta, Hs2st, Hs3st-A, Hs3st-B, Hs6st, Lac, Nrg, SP2353, Sdc, botv, dally, dlp, fipi, frc, sfl, sotv, ttv

Pathway: HS-GAG biosynthesis
Reactome R-DME-2022928; GO: heparan sulfate proteoglycan biosynthetic process (GO:0015012)

Parent pathway: Heparan sulfate/heparin (HS-GAG) metabolism

Evidence (PubMed): 11102866, 9251237